Glycerophospholipid metabolism in Paracoccus contaminans RKI 16 01929T LMG 29738T CCM 8701T CIP 111112T
Subsystem of EMBL GEMs Paracoccus contaminans RKI 16 01929T LMG 29738T CCM 8701T CIP 111112T, a genome-scale metabolic model of Paracoccus contaminans RKI 16 01929T LMG 29738T CCM 8701T CIP 111112T. It holds 97 reactions and 13 genes.
The model file names no subsystems; reactions are grouped by the subsystem or pathway that their identifiers have in BiGG, VMH, KEGG or MetaCyc, so a group may be only a fragment of its pathway.

1. 2-acyl-glycerophospho-ethanolamine acyltransferase (n-C12:0) (2AGPEAT120)
   2-Acyl-sn-glycero-3-phosphoethanolamine (n-C12:0) + ATP + Dodecanoate (n-C12:0) => AMP + Phosphatidylethanolamine (didodecanoyl, n-C12:0) + Diphosphate  (cytosol)

2. Acyl-(acyl carrier protein):phosphate acyltransferase (C12:0) (ACPPAT120)
   Dodecanoyl-ACP (n-C12:0ACP) + H+ + Phosphate => Acyl carrier protein + Dodecanoly-phosphate (n-C12:0)  (cytosol)
   Genes: WP_085378642.1 or (WP_085377548.1 and WP_085378642.1)

3. Acyl-phosphate:glycerol-3-phosphate acyltransferase (C12:0) (APG3PAT120)
   Dodecanoly-phosphate (n-C12:0) + Glycerol 3-phosphate => 1-dodecanoyl-sn-glycerol 3-phosphate + H+ + Phosphate  (cytosol)
   Genes: WP_085378815.1

4. 1-tetradecanoyl-sn-glycerol 3-phosphate O-acyltransferase (n-C12:0) (AGPAT120), EC 2.3.1.51
   1-dodecanoyl-sn-glycerol 3-phosphate + Dodecanoyl-ACP (n-C12:0ACP) => Acyl carrier protein + 1,2-didodecanoyl-sn-glycerol 3-phosphate  (cytosol)
   Genes: WP_085376904.1

5. CDP-diacylglycerol synthetase (n-C12:0) (DASYN120), EC 2.7.7.41
   CTP + H+ + 1,2-didodecanoyl-sn-glycerol 3-phosphate => CDP-1,2-didodecanoylglycerol + Diphosphate  (cytosol)
   Genes: WP_085378052.1

6. Phosphatidylglycerol synthase (n-C12:0) (PGSA120), EC 2.7.8.5
   CDP-1,2-didodecanoylglycerol + Glycerol 3-phosphate => CMP + H+ + Phosphatidylglycerophosphate (didodecanoyl, n-C12:0)  (cytosol)
   Genes: WP_085376859.1

7. Phosphatidylglycerol phosphate phosphatase (n-C14:0) (PGPP120), EC 3.1.3.27
   H2O + Phosphatidylglycerophosphate (didodecanoyl, n-C12:0) => Phosphatidylglycerol (didodecanoyl, n-C12:0) + Phosphate  (cytosol)
   Genes: WP_085378537.1

8. Acyl-(acyl carrier protein):phosphate acyltransferase (C14:0) (ACPPAT140)
   H+ + Myristoyl-ACP (n-C14:0ACP) + Phosphate => Acyl carrier protein + Tetradecanoyl-phosphate (n-C14:0)  (cytosol)
   Genes: WP_085378642.1 or (WP_085377548.1 and WP_085378642.1)

9. Acyl-phosphate:glycerol-3-phosphate acyltransferase (C14:0) (APG3PAT140)
   Glycerol 3-phosphate + Tetradecanoyl-phosphate (n-C14:0) => 1-tetradecanoyl-sn-glycerol 3-phosphate + H+ + Phosphate  (cytosol)
   Genes: WP_085378815.1

10. 1-tetradecanoyl-sn-glycerol 3-phosphate O-acyltransferase (n-C14:0) (AGPAT140), EC 2.3.1.51
   1-tetradecanoyl-sn-glycerol 3-phosphate + Myristoyl-ACP (n-C14:0ACP) => Acyl carrier protein + 1,2-ditetradecanoyl-sn-glycerol 3-phosphate  (cytosol)
   Genes: WP_085376904.1

11. CDP-diacylglycerol synthetase (n-C14:0) (DASYN140), EC 2.7.7.41
   CTP + H+ + 1,2-ditetradecanoyl-sn-glycerol 3-phosphate => CDP-1,2-ditetradecanoylglycerol + Diphosphate  (cytosol)
   Genes: WP_085378052.1

12. Phosphatidylglycerol synthase (n-C14:0) (PGSA140)
   CDP-1,2-ditetradecanoylglycerol + Glycerol 3-phosphate => CMP + H+ + Phosphatidylglycerophosphate (ditetradecanoyl, n-C14:0)  (cytosol)
   Genes: WP_085376859.1

13. Phosphatidylglycerol phosphate phosphatase (n-C14:0) (PGPP140)
   H2O + Phosphatidylglycerophosphate (ditetradecanoyl, n-C14:0) => Phosphatidylglycerol (ditetradecanoyl, n-C14:0) + Phosphate  (cytosol)
   Genes: WP_085378537.1

14. Acyl-(acyl carrier protein):phosphate acyltransferase (C14:1) (ACPPAT141)
   H+ + Phosphate + Cis-tetradec-7-enoyl-[acyl-carrier protein] (n-C14:1) => Acyl carrier protein + Tetradecanoyl-phosphate (n-C14:1)  (cytosol)
   Genes: WP_085378642.1 or (WP_085377548.1 and WP_085378642.1)

15. Acyl-phosphate:glycerol-3-phosphate acyltransferase (C14:1) (APG3PAT141)
   Glycerol 3-phosphate + Tetradecanoyl-phosphate (n-C14:1) => 1-tetradec-7-enoyl-sn-glycerol 3-phosphate + H+ + Phosphate  (cytosol)
   Genes: WP_085378815.1

16. 1-tetradec-7-enoyl-sn-glycerol 3-phosphate O-acyltransferase (n-C14:1) (AGPAT141), EC 2.3.1.51
   1-tetradec-7-enoyl-sn-glycerol 3-phosphate + Cis-tetradec-7-enoyl-[acyl-carrier protein] (n-C14:1) => Acyl carrier protein + 1,2-ditetradec-7-enoyl-sn-glycerol 3-phosphate  (cytosol)
   Genes: WP_085376904.1

17. CDP-diacylglycerol synthetase (n-C14:1) (DASYN141), EC 2.7.7.41
   CTP + H+ + 1,2-ditetradec-7-enoyl-sn-glycerol 3-phosphate => CDP-1,2-ditetradec-7-enoylglycerol + Diphosphate  (cytosol)
   Genes: WP_085378052.1

18. Phosphatidylglycerol synthase (n-C14:1) (PGSA141)
   CDP-1,2-ditetradec-7-enoylglycerol + Glycerol 3-phosphate => CMP + H+ + Phosphatidylglycerophosphate (ditetradec-7-enoyl, n-C14:1)  (cytosol)
   Genes: WP_085376859.1

19. Phosphatidylglycerol phosphate phosphatase (n-C14:1) (PGPP141)
   H2O + Phosphatidylglycerophosphate (ditetradec-7-enoyl, n-C14:1) => Phosphatidylglycerol (ditetradec-7-enoyl, n-C14:1) + Phosphate  (cytosol)
   Genes: WP_085378537.1

20. Phosphatidylserine syntase (n-C14:1) (PSSA141)
   CDP-1,2-ditetradec-7-enoylglycerol + L-Serine => CMP + H+ + Phosphatidylserine (ditetradec-7-enoyl, n-C14:1)  (cytosol)
   Genes: WP_085377004.1

21. Phosphatidylserine decarboxylase (n-C14:1) (PSD141)
   H+ + Phosphatidylserine (ditetradec-7-enoyl, n-C14:1) => CO2 + Phosphatidylethanolamine (ditetradec-7-enoyl, n-C14:1)  (cytosol)

22. Acyl-(acyl carrier protein):phosphate acyltransferase (C16:0) (ACPPAT160)
   H+ + Palmitoyl-ACP (n-C16:0ACP) + Phosphate => Acyl carrier protein + Hexadecanoyl-phosphate (n-C16:0)  (cytosol)
   Genes: WP_085378642.1 or (WP_085377548.1 and WP_085378642.1)

23. Acyl-phosphate:glycerol-3-phosphate acyltransferase (C16:0) (APG3PAT160)
   Glycerol 3-phosphate + Hexadecanoyl-phosphate (n-C16:0) => 1-hexadecanoyl-sn-glycerol 3-phosphate + H+ + Phosphate  (cytosol)
   Genes: WP_085378815.1

24. 1-hexadecanoyl-sn-glycerol 3-phosphate O-acyltransferase (n-C16:0) (AGPAT160), EC 2.3.1.51
   1-hexadecanoyl-sn-glycerol 3-phosphate + Palmitoyl-ACP (n-C16:0ACP) => Acyl carrier protein + 1,2-dihexadecanoyl-sn-glycerol 3-phosphate  (cytosol)
   Genes: WP_085376904.1

25. CDP-diacylglycerol synthetase (n-C16:0) (DASYN160), EC 2.7.7.41
   CTP + H+ + 1,2-dihexadecanoyl-sn-glycerol 3-phosphate => CDP-1,2-dihexadecanoylglycerol + Diphosphate  (cytosol)
   Genes: WP_085378052.1

26. Phosphatidylglycerol synthase (n-C16:0) (PGSA160), EC 2.7.8.5
   CDP-1,2-dihexadecanoylglycerol + Glycerol 3-phosphate => CMP + H+ + Phosphatidylglycerophosphate (dihexadecanoyl, n-C16:0)  (cytosol)
   Genes: WP_085376859.1

27. Phosphatidylglycerol phosphate phosphatase (n-C16:0) (PGPP160), EC 3.1.3.27
   H2O + Phosphatidylglycerophosphate (dihexadecanoyl, n-C16:0) => Phosphatidylglycerol (dihexadecanoyl, n-C16:0) + Phosphate  (cytosol)
   Genes: WP_085378537.1

28. Phosphatidylserine syntase (n-C16:0) (PSSA160), EC 2.7.8.8
   CDP-1,2-dihexadecanoylglycerol + L-Serine => CMP + H+ + Phosphatidylserine (dihexadecanoyl, n-C16:0)  (cytosol)
   Genes: WP_085377004.1

29. Phosphatidylserine decarboxylase (n-C16:0) (PSD160), EC 4.1.1.65
   H+ + Phosphatidylserine (dihexadecanoyl, n-C16:0) => CO2 + Phosphatidylethanolamine (dihexadecanoyl, n-C16:0)  (cytosol)

30. Acyl-(acyl carrier protein):phosphate acyltransferase (C16:1) (ACPPAT161)
   H+ + Cis-hexadec-9-enoyl-[acyl-carrier protein] (n-C16:1) + Phosphate => Acyl carrier protein + Hexadecanoyl-phosphate (n-C16:1)  (cytosol)
   Genes: WP_085378642.1 or (WP_085377548.1 and WP_085378642.1)

31. Acyl-phosphate:glycerol-3-phosphate acyltransferase (C16:1) (APG3PAT161)
   Glycerol 3-phosphate + Hexadecanoyl-phosphate (n-C16:1) => 1-hexadec-9-enoyl-sn-glycerol 3-phosphate + H+ + Phosphate  (cytosol)
   Genes: WP_085378815.1

32. 1-hexadec-7-enoyl-sn-glycerol 3-phosphate O-acyltransferase (n-C16:1) (AGPAT161), EC 2.3.1.51
   1-hexadec-9-enoyl-sn-glycerol 3-phosphate + Cis-hexadec-9-enoyl-[acyl-carrier protein] (n-C16:1) => Acyl carrier protein + 1,2-dihexadec-9-enoyl-sn-glycerol 3-phosphate  (cytosol)
   Genes: WP_085376904.1

33. CDP-diacylglycerol synthetase (n-C16:1) (DASYN161), EC 2.7.7.41
   CTP + H+ + 1,2-dihexadec-9-enoyl-sn-glycerol 3-phosphate => CDP-1,2-dihexadec-9-enoylglycerol + Diphosphate  (cytosol)
   Genes: WP_085378052.1

34. Phosphatidylglycerol synthase (n-C16:1) (PGSA161), EC 2.7.8.5
   CDP-1,2-dihexadec-9-enoylglycerol + Glycerol 3-phosphate => CMP + H+ + Phosphatidylglycerophosphate (dihexadec-9-enoyl, n-C16:1)  (cytosol)
   Genes: WP_085376859.1

35. Phosphatidylglycerol phosphate phosphatase (n-C16:1) (PGPP161), EC 3.1.3.27
   H2O + Phosphatidylglycerophosphate (dihexadec-9-enoyl, n-C16:1) => Phosphatidylglycerol (dihexadec-9-enoyl, n-C16:1) + Phosphate  (cytosol)
   Genes: WP_085378537.1

36. Acyl-(acyl carrier protein):phosphate acyltransferase (C18:0) (ACPPAT180)
   H+ + Octadecanoyl-ACP (n-C18:0ACP) + Phosphate => Acyl carrier protein + Octadecanoyl-phosphate (n-C18:0)  (cytosol)
   Genes: WP_085378642.1 or (WP_085377548.1 and WP_085378642.1)

37. Acyl-phosphate:glycerol-3-phosphate acyltransferase (C18:0) (APG3PAT180)
   Glycerol 3-phosphate + Octadecanoyl-phosphate (n-C18:0) => 1-octadecanoyl-sn-glycerol 3-phosphate + H+ + Phosphate  (cytosol)
   Genes: WP_085378815.1

38. 1-octadecanoyl-sn-glycerol 3-phosphate O-acyltransferase (n-C18:0) (AGPAT180), EC 2.3.1.51
   1-octadecanoyl-sn-glycerol 3-phosphate + Octadecanoyl-ACP (n-C18:0ACP) => Acyl carrier protein + 1,2-dioctadecanoyl-sn-glycerol 3-phosphate  (cytosol)
   Genes: WP_085376904.1

39. CDP-diacylglycerol synthetase (n-C18:0) (DASYN180), EC 2.7.7.41
   CTP + H+ + 1,2-dioctadecanoyl-sn-glycerol 3-phosphate => CDP-1,2-dioctadecanoylglycerol + Diphosphate  (cytosol)
   Genes: WP_085378052.1

40. Phosphatidylglycerol synthase (n-C18:0) (PGSA180), EC 2.7.8.5
   CDP-1,2-dioctadecanoylglycerol + Glycerol 3-phosphate => CMP + H+ + Phosphatidylglycerophosphate (dioctadecanoyl, n-C18:0)  (cytosol)
   Genes: WP_085376859.1

41. Phosphatidylglycerol phosphate phosphatase (n-C18:0) (PGPP180), EC 3.1.3.27
   H2O + Phosphatidylglycerophosphate (dioctadecanoyl, n-C18:0) => Phosphatidylglycerol (dioctadecanoyl, n-C18:0) + Phosphate  (cytosol)
   Genes: WP_085378537.1

42. Phosphatidylserine syntase (n-C18:0) (PSSA180), EC 2.7.8.8
   CDP-1,2-dioctadecanoylglycerol + L-Serine => CMP + H+ + Phosphatidylserine (dioctadecanoyl, n-C18:0)  (cytosol)
   Genes: WP_085377004.1

43. Phosphatidylserine decarboxylase (n-C18:0) (PSD180), EC 4.1.1.65
   H+ + Phosphatidylserine (dioctadecanoyl, n-C18:0) => CO2 + Phosphatidylethanolamine (dioctadecanoyl, n-C18:0)  (cytosol)

44. Acyl-(acyl carrier protein):phosphate acyltransferase (C18:1) (ACPPAT181)
   H+ + Cis-octadec-11-enoyl-[acyl-carrier protein] (n-C18:1) + Phosphate => Acyl carrier protein + Octadecanoyl-phosphate (n-C18:1)  (cytosol)
   Genes: WP_085378642.1 or (WP_085377548.1 and WP_085378642.1)

45. Acyl-phosphate:glycerol-3-phosphate acyltransferase (C18:1) (APG3PAT181)
   Glycerol 3-phosphate + Octadecanoyl-phosphate (n-C18:1) => 1-octadec-11-enoyl-sn-glycerol 3-phosphate + H+ + Phosphate  (cytosol)
   Genes: WP_085378815.1

46. 1-octadec-7-enoyl-sn-glycerol 3-phosphate O-acyltransferase (n-C18:1) (AGPAT181), EC 2.3.1.51
   1-octadec-11-enoyl-sn-glycerol 3-phosphate + Cis-octadec-11-enoyl-[acyl-carrier protein] (n-C18:1) => Acyl carrier protein + 1,2-dioctadec-11-enoyl-sn-glycerol 3-phosphate  (cytosol)
   Genes: WP_085376904.1

47. CDP-diacylglycerol synthetase (n-C18:1) (DASYN181), EC 2.7.7.41
   CTP + H+ + 1,2-dioctadec-11-enoyl-sn-glycerol 3-phosphate => CDP-1,2-dioctadec-11-enoylglycerol + Diphosphate  (cytosol)
   Genes: WP_085378052.1

48. Phosphatidylglycerol synthase (n-C18:1) (PGSA181), EC 2.7.8.5
   CDP-1,2-dioctadec-11-enoylglycerol + Glycerol 3-phosphate => CMP + H+ + Phosphatidylglycerophosphate (dioctadec-11-enoyl, n-C18:1)  (cytosol)
   Genes: WP_085376859.1

49. Phosphatidylglycerol phosphate phosphatase (n-C18:1) (PGPP181), EC 3.1.3.27
   H2O + Phosphatidylglycerophosphate (dioctadec-11-enoyl, n-C18:1) => Phosphatidylglycerol (dioctadec-11-enoyl, n-C18:1) + Phosphate  (cytosol)
   Genes: WP_085378537.1

50. Lysophospholipase L2 (2-acylglycerophosphotidate, n-C14:0) (LPLIPAL2A140), EC 3.1.1.5
   2-tetradecanoyl-sn-glycerol 3-phosphate + H2O => Glycerol 3-phosphate + 2 H+ + Tetradecanoate (n-C14:0)  (cytosol)
   Genes: WP_085377993.1

51. Glycerol-3-phosphate dehydrogenase (NAD) (G3PD1), EC 1.1.1.94
   Glycerol 3-phosphate + Nicotinamide adenine dinucleotide <=> Dihydroxyacetone phosphate + H+ + Nicotinamide adenine dinucleotide - reduced  (cytosol)
   Genes: WP_085376891.1 or WP_085377716.1

52. 2-acyl-glycerophospho-ethanolamine acyltransferase (n-C14:0) (2AGPEAT140)
   2-Acyl-sn-glycero-3-phosphoethanolamine (n-C14:0) + ATP + Tetradecanoate (n-C14:0) => AMP + Phosphatidylethanolamine (ditetradecanoyl, n-C14:0) + Diphosphate  (cytosol)

53. Lysophospholipase L2 (2-acylglycerophosphotidate, n-C16:0) (LPLIPAL2A160), EC 3.1.1.5
   2-hexadecanoyl-sn-glycerol 3-phosphate + H2O => Glycerol 3-phosphate + 2 H+ + Hexadecanoate (n-C16:0)  (cytosol)
   Genes: WP_085377993.1

54. Lysophospholipase L2 (2-acylglycerophosphotidate, n-C16:1) (LPLIPAL2A161)
   2-hexadec-9-enoyl-sn-glycerol 3-phosphate + H2O => Glycerol 3-phosphate + 2 H+ + Hexadecenoate (n-C16:1)  (cytosol)
   Genes: WP_085377993.1

55. Lysophospholipase L2 (2-acylglycerophosphotidate, n-C18:1) (LPLIPAL2A181)
   2-octadec-11-enoyl-sn-glycerol 3-phosphate + H2O => Glycerol 3-phosphate + 2 H+ + Octadecenoate (n-C18:1)  (cytosol)
   Genes: WP_085377993.1

56. 2-acyl-glycerophospho-ethanolamine acyltransferase (n-C18:1) (2AGPEAT181)
   2-Acyl-sn-glycero-3-phosphoethanolamine (n-C18:1) + ATP + Octadecenoate (n-C18:1) => AMP + Phosphatidylethanolamine (dioctadec-11-enoyl, n-C18:1) + Diphosphate  (cytosol)

57. Lysophospholipase L2 (2-acylglycerophosphoethanolamine, n-C14:1) (LPLIPAL2E141)
   2-Acyl-sn-glycero-3-phosphoethanolamine (n-C14:1) + H2O => Sn-Glycero-3-phosphoethanolamine + H+ + Tetradecenoate (n-C14:1)  (cytosol)
   Genes: WP_085377993.1

58. Glycerophosphodiester phosphodiesterase (Glycerophosphoethanolamine) (GPDDA2), EC 3.1.4.46
   Sn-Glycero-3-phosphoethanolamine + H2O => Ethanolamine + Glycerol 3-phosphate + H+  (cytosol)
   Genes: WP_085377650.1

59. Lysophospholipase L2 (2-acylglycerophosphoethanolamine, n-C16:0) (LPLIPAL2E160), EC 3.1.1.5
   2-Acyl-sn-glycero-3-phosphoethanolamine (n-C16:0) + H2O => Sn-Glycero-3-phosphoethanolamine + H+ + Hexadecanoate (n-C16:0)  (cytosol)
   Genes: WP_085377993.1

60. Phosphatidylglycerol phosphate phosphatase (periplasm, n-C14:0) (PGPP120pp), EC 3.1.3.27
   H2O + Phosphatidylglycerophosphate (didodecanoyl, n-C12:0) => Phosphatidylglycerol (didodecanoyl, n-C12:0) + Phosphate  (periplasm)
   Genes: WP_085378537.1

61. Cardiolipin synthase (periplasmic, n-C12:0) (CLPNS120pp)
   2 Phosphatidylglycerol (didodecanoyl, n-C12:0) <=> Cardiolipin (tetradodecanoyl, n-C12:0) + Glycerol  (periplasm)
   Genes: WP_085377702.1

62. Cardiolipin hydrolase (periplasm, n-C12:0) (CLPNH120pp)
   Cardiolipin (tetradodecanoyl, n-C12:0) + H2O => H+ + 1,2-didodecanoyl-sn-glycerol 3-phosphate + Phosphatidylglycerol (didodecanoyl, n-C12:0)  (periplasm)

63. Phospholipase A2 (phosphatidate, n-C12:0) (periplasm) (PLIPA2A120pp), EC 3.1.1.4
   H2O + 1,2-didodecanoyl-sn-glycerol 3-phosphate => 1-dodecanoyl-sn-glycerol 3-phosphate + Dodecanoate (n-C12:0) + H+  (periplasm)

64. Lysophospholipase L1 (2-acylglycerophosphotidate, n-C12:0) (periplasm) (LPLIPAL1A120pp), EC 3.1.1.5
   1-dodecanoyl-sn-glycerol 3-phosphate + H2O => Dodecanoate (n-C12:0) + Glycerol 3-phosphate + H+  (periplasm)

65. Cardiolipin synthase (periplasmic, n-C14:0) (CLPNS140pp)
   2 Phosphatidylglycerol (ditetradecanoyl, n-C14:0) <=> Cardiolipin (tetratetradecanoyl, n-C14:0) + Glycerol  (periplasm)
   Genes: WP_085377702.1

66. Cardiolipin hydrolase (periplasm, n-C14:0) (CLPNH140pp)
   Cardiolipin (tetratetradecanoyl, n-C14:0) + H2O => H+ + 1,2-ditetradecanoyl-sn-glycerol 3-phosphate + Phosphatidylglycerol (ditetradecanoyl, n-C14:0)  (periplasm)

67. Phospholipase A1 (phosphatidate, n-C14:0) (periplasm) (PLIPA1A140pp), EC 3.1.1.32
   H2O + 1,2-ditetradecanoyl-sn-glycerol 3-phosphate => 2-tetradecanoyl-sn-glycerol 3-phosphate + Tetradecanoate (n-C14:0)  (periplasm)

68. Cardiolipin synthase (periplasmic, n-C14:1) (CLPNS141pp)
   2 Phosphatidylglycerol (ditetradec-7-enoyl, n-C14:1) <=> Cardiolipin (tetratetradec-7-enoyl, n-C14:1) + Glycerol  (periplasm)
   Genes: WP_085377702.1

69. Cardiolipin hydrolase (periplasm, n-C14:1) (CLPNH141pp)
   Cardiolipin (tetratetradec-7-enoyl, n-C14:1) + H2O => H+ + 1,2-ditetradec-7-enoyl-sn-glycerol 3-phosphate + Phosphatidylglycerol (ditetradec-7-enoyl, n-C14:1)  (periplasm)

70. Phospholipase A2 (phosphatidate, n-C14:1) (periplasm) (PLIPA2A141pp), EC 3.1.1.4
   H2O + 1,2-ditetradec-7-enoyl-sn-glycerol 3-phosphate => 1-tetradec-7-enoyl-sn-glycerol 3-phosphate + H+ + Tetradecenoate (n-C14:1)  (periplasm)

71. Lysophospholipase L1 (2-acylglycerophosphotidate, n-C14:1) (periplasm) (LPLIPAL1A141pp), EC 3.1.1.5
   1-tetradec-7-enoyl-sn-glycerol 3-phosphate + H2O => Glycerol 3-phosphate + H+ + Tetradecenoate (n-C14:1)  (periplasm)

72. Cardiolipin synthase (periplasmic, n-C16:0) (CLPNS160pp)
   2 Phosphatidylglycerol (dihexadecanoyl, n-C16:0) <=> Cardiolipin (tetrahexadecanoyl, n-C16:0) + Glycerol  (periplasm)
   Genes: WP_085377702.1

73. Cardiolipin hydrolase (periplasm, n-C16:0) (CLPNH160pp)
   Cardiolipin (tetrahexadecanoyl, n-C16:0) + H2O => H+ + 1,2-dihexadecanoyl-sn-glycerol 3-phosphate + Phosphatidylglycerol (dihexadecanoyl, n-C16:0)  (periplasm)

74. Phospholipase A1 (phosphatidate, n-C16:0) (periplasm) (PLIPA1A160pp), EC 3.1.1.32
   H2O + 1,2-dihexadecanoyl-sn-glycerol 3-phosphate => 2-hexadecanoyl-sn-glycerol 3-phosphate + Hexadecanoate (n-C16:0)  (periplasm)

75. Cardiolipin synthase (periplasmic, n-C16:1) (CLPNS161pp)
   2 Phosphatidylglycerol (dihexadec-9-enoyl, n-C16:1) <=> Cardiolipin (tetrahexadec-9-enoyl, n-C16:1) + Glycerol  (periplasm)
   Genes: WP_085377702.1

76. Cardiolipin hydrolase (periplasm, n-C16:1) (CLPNH161pp)
   Cardiolipin (tetrahexadec-9-enoyl, n-C16:1) + H2O => H+ + 1,2-dihexadec-9-enoyl-sn-glycerol 3-phosphate + Phosphatidylglycerol (dihexadec-9-enoyl, n-C16:1)  (periplasm)

77. Phospholipase A1 (phosphatidate, n-C16:1) (periplasm) (PLIPA1A161pp)
   H2O + 1,2-dihexadec-9-enoyl-sn-glycerol 3-phosphate => 2-hexadec-9-enoyl-sn-glycerol 3-phosphate + Hexadecenoate (n-C16:1)  (periplasm)

78. Cardiolipin synthase (periplasmic, n-C18:0) (CLPNS180pp)
   2 Phosphatidylglycerol (dioctadecanoyl, n-C18:0) <=> Cardiolipin (tetraoctadecanoyl, n-C18:0) + Glycerol  (periplasm)
   Genes: WP_085377702.1

79. Cardiolipin hydrolase (periplasm, n-C18:0) (CLPNH180pp)
   Cardiolipin (tetraoctadecanoyl, n-C18:0) + H2O => H+ + 1,2-dioctadecanoyl-sn-glycerol 3-phosphate + Phosphatidylglycerol (dioctadecanoyl, n-C18:0)  (periplasm)

80. Phospholipase A2 (phosphatidate, n-C18:0) (periplasm) (PLIPA2A180pp), EC 3.1.1.4
   H2O + 1,2-dioctadecanoyl-sn-glycerol 3-phosphate => 1-octadecanoyl-sn-glycerol 3-phosphate + H+ + Octadecanoate (n-C18:0)  (periplasm)

81. Lysophospholipase L1 (2-acylglycerophosphotidate, n-C18:0) (periplasm) (LPLIPAL1A180pp), EC 3.1.1.5
   1-octadecanoyl-sn-glycerol 3-phosphate + H2O => Glycerol 3-phosphate + H+ + Octadecanoate (n-C18:0)  (periplasm)

82. Cardiolipin synthase (periplasmic, n-C18:1) (CLPNS181pp)
   2 Phosphatidylglycerol (dioctadec-11-enoyl, n-C18:1) <=> Cardiolipin (tetraoctadec-11-enoyl, n-C18:1) + Glycerol  (periplasm)
   Genes: WP_085377702.1

83. Cardiolipin hydrolase (periplasm, n-C18:1) (CLPNH181pp)
   Cardiolipin (tetraoctadec-11-enoyl, n-C18:1) + H2O => H+ + 1,2-dioctadec-11-enoyl-sn-glycerol 3-phosphate + Phosphatidylglycerol (dioctadec-11-enoyl, n-C18:1)  (periplasm)

84. Phospholipase A1 (phosphatidate, n-C18:1) (periplasm) (PLIPA1A181pp)
   H2O + 1,2-dioctadec-11-enoyl-sn-glycerol 3-phosphate => 2-octadec-11-enoyl-sn-glycerol 3-phosphate + Octadecenoate (n-C18:1)  (periplasm)

85. Phosphatidylglycerol phosphate phosphatase (periplasm, n-C14:0) (PGPP140pp)
   H2O + Phosphatidylglycerophosphate (ditetradecanoyl, n-C14:0) => Phosphatidylglycerol (ditetradecanoyl, n-C14:0) + Phosphate  (periplasm)
   Genes: WP_085378537.1

86. Phosphatidylglycerol phosphate phosphatase (periplasm, n-C14:1) (PGPP141pp)
   H2O + Phosphatidylglycerophosphate (ditetradec-7-enoyl, n-C14:1) => Phosphatidylglycerol (ditetradec-7-enoyl, n-C14:1) + Phosphate  (periplasm)
   Genes: WP_085378537.1

87. Phosphatidylglycerol phosphate phosphatase (periplasm, n-C16:0) (PGPP160pp), EC 3.1.3.27
   H2O + Phosphatidylglycerophosphate (dihexadecanoyl, n-C16:0) => Phosphatidylglycerol (dihexadecanoyl, n-C16:0) + Phosphate  (periplasm)
   Genes: WP_085378537.1

88. Phosphatidylglycerol phosphate phosphatase (periplasm, n-C16:1) (PGPP161pp), EC 3.1.3.27
   H2O + Phosphatidylglycerophosphate (dihexadec-9-enoyl, n-C16:1) => Phosphatidylglycerol (dihexadec-9-enoyl, n-C16:1) + Phosphate  (periplasm)
   Genes: WP_085378537.1

89. Phosphatidylglycerol phosphate phosphatase (periplasm, n-C18:0) (PGPP180pp), EC 3.1.3.27
   H2O + Phosphatidylglycerophosphate (dioctadecanoyl, n-C18:0) => Phosphatidylglycerol (dioctadecanoyl, n-C18:0) + Phosphate  (periplasm)
   Genes: WP_085378537.1

90. Phosphatidylglycerol phosphate phosphatase (periplasm, n-C18:1) (PGPP181pp), EC 3.1.3.27
   H2O + Phosphatidylglycerophosphate (dioctadec-11-enoyl, n-C18:1) => Phosphatidylglycerol (dioctadec-11-enoyl, n-C18:1) + Phosphate  (periplasm)
   Genes: WP_085378537.1

91. Phospholipase A1 (phosphatidylethanolamine, n-C12:0) (periplasm) (PLIPA1E120pp)
   H2O + Phosphatidylethanolamine (didodecanoyl, n-C12:0) => 2-Acyl-sn-glycero-3-phosphoethanolamine (n-C12:0) + Dodecanoate (n-C12:0) + H+  (periplasm)

92. Phospholipase A1 (phosphatidylethanolamine, n-C14:0) (periplasm) (PLIPA1E140pp)
   H2O + Phosphatidylethanolamine (ditetradecanoyl, n-C14:0) => 2-Acyl-sn-glycero-3-phosphoethanolamine (n-C14:0) + H+ + Tetradecanoate (n-C14:0)  (periplasm)

93. Phospholipase A1 (phosphatidylethanolamine, n-C14:1) (periplasm) (PLIPA1E141pp)
   H2O + Phosphatidylethanolamine (ditetradec-7-enoyl, n-C14:1) => 2-Acyl-sn-glycero-3-phosphoethanolamine (n-C14:1) + H+ + Tetradecenoate (n-C14:1)  (periplasm)

94. Phospholipase A1 (phosphatidylethanolamine, n-C16:0) (periplasm) (PLIPA1E160pp), EC 3.1.1.32
   H2O + Phosphatidylethanolamine (dihexadecanoyl, n-C16:0) => 2-Acyl-sn-glycero-3-phosphoethanolamine (n-C16:0) + H+ + Hexadecanoate (n-C16:0)  (periplasm)

95. Phospholipase A1 (phosphatidylethanolamine, n-C18:1) (periplasm) (PLIPA1E181pp)
   H2O + Phosphatidylethanolamine (dioctadec-11-enoyl, n-C18:1) => 2-Acyl-sn-glycero-3-phosphoethanolamine (n-C18:1) + H+ + Octadecenoate (n-C18:1)  (periplasm)

96. Phospholipase A2 (phosphatidylethanolamine, n-C18:0) (periplasm) (PLIPA2E180pp)
   H2O + Phosphatidylethanolamine (dioctadecanoyl, n-C18:0) => 1-Acyl-sn-glycero-3-phosphoethanolamine (n-C18:0) + H+ + Octadecanoate (n-C18:0)  (periplasm)

97. Lysophospholipase L1 (2-acylglycerophosphoethanolamine, n-C18:0) (periplasm) (LPLIPAL1E180pp)
   1-Acyl-sn-glycero-3-phosphoethanolamine (n-C18:0) + H2O => Sn-Glycero-3-phosphoethanolamine + H+ + Octadecanoate (n-C18:0)  (periplasm)

Genes: WP_085378642.1, WP_085377548.1, WP_085376904.1, WP_085378815.1, WP_085377702.1, WP_085378052.1, WP_085376891.1, WP_085377716.1, WP_085377650.1, WP_085377993.1, WP_085378537.1, WP_085376859.1, WP_085377004.1